Leishmania braziliensis MHOM/BR/75/M2904
========================================

Carbohydrate-active enzymes of this genome, by CAZy family (locus or protein name [GenBank protein]).
Taxonomy ID: 420245
Lineage: cellular organisms; Eukaryota; Discoba; Euglenozoa; Kinetoplastea; Metakinetoplastina; Trypanosomatida; Trypanosomatidae; Leishmaniinae; Leishmania; Viannia; Leishmania braziliensis species complex; Leishmania braziliensis
Glycoside Hydrolases (GH) in 12 proteins; GlycosylTransferases (GT) in 49 proteins; Carbohydrate-Binding Modules (CBM) in 1 proteins

GH18
  LbrM16_V2.0800 [CAM37719.1]
GH31
  LbrM18_V2.0110 [CAM37985.1]
  LbrM35_V2.4340 [CAM44186.1]
GH32
  LbrM23_V2.0980 [CAM36605.1]
  LbrM23_V2.0990 (probable fragment) [CAM36606.1]
  LbrM34_V2.0640 [CAM43281.1]
  LBRM_04_0350 [CAM41512.2]
  LBRM_27_2550 [CAM45532.2]
GH63
  LbrM28_V2.2400 [CAM39770.1]
GH65
  LbrM20_V2.1740 [CAM38520.1]
  LbrM35_V2.5490 [CAM44301.1]
GH85
  LbrM33_V2.2550 [CAM40785.1]
GT1
  LbrM14_V2.0480 [CAM37517.1]
GT1+GT1
  LbrM30_V2.0610 [CAM40210.1]
GT2
  LbrM35_V2.0300 [CAM43782.1]
GT4
  LbrM20_V2.1920 [CAM38538.1]
  LbrM33_V2.1940 [CAM40724.1]
  LbrM34_V2.5190 [CAM43736.1]
  LBRM_16_0960 [CAM37735.2]
GT11
  LbrM01_V2.0130 [CAM36441.1]
GT22
  LbrM35_V2.1330 [CAM43885.1]
GT24
  LBRM_29_2090 [CAM40065.2]
GT25
  LbrM13_V2.0740 [CAM45637.1]
  LbrM35_V2.3680 [CAM44120.1]
GT33
  LbrM18_V2.0960 [CAM38070.1]
GT40
  LbrM20_V2.0480 [CAM38394.1]
  LbrM25_V2.0010 [CAM39000.1]
  LBRM_26_0560 [CAM39318.2]
  LBRM_32_4230 [CAM43217.2]
  LBRM_33_0310 (Lpg1R) (fragment) [CAM40561.1]
GT50
  LbrM30_V2.1970 [CAM40346.1]
GT58
  LbrM35_V2.2270 (fragment) [CAM43979.1]
GT60
  LbrM17_V2.1130 [CAM37926.1]
  LBRM_02_0270 [CAM41426.2]
GT66
  LbrM27_V2.0430 [CAM45320.1]
  LbrM34_V2.1050 (probable fragment) [CAM43322.1]
  LbrM34_V2.1060 [CAM43323.1]
  LbrM34_V2.1070 [CAM43324.1]
GT67
  LbrM02_V2.0010 (fragment) [CAM41400.1]
  LbrM02_V2.0160 [CAM41415.1]
  LbrM02_V2.0220 (fragment) [CAM41421.1]
  LbrM02_V2.0230 [CAM41422.1]
  LbrM02_V2.0250 [CAM41424.1]
  LbrM02_V2.0790 (fragment) [CAM41478.1]
  LbrM31_V2.0570 [CAM42477.1]
  LbrM35_V2.0010 (probable fragment) [CAM43753.1]
  LbrM35_V2.0040 [CAM43756.1]
  LbrM35_V2.0060 (probable fragment) [CAM43758.1]
  LBRM_02_0240 (Scgr2) [CAM41423.2]
  LBRM_02_0210 (Scgr5) [CAM41420.2]
  LBRM_02_0260 [CAM41425.2]
  LBRM_07_0240 (Scg1) [CAM41636.2]
  LBRM_07_1250 (fragment) [CBZ14436.1]
GT76
  LBRM_18_1010 [CAM38075.2]
GT108
  LBRM_10_1400 [CAM37341.1]
  LBRM_10_1420 [CAM37343.1]
  LBRM_10_1380 [CAM37339.1]
  LBRM_10_1430 [CAM37344.1]
  LBRM_10_1390 [CAM37340.1]
  LBRM_10_1440 [CAM37345.1]
  LBRM_10_1410 [CAM37342.1]
CBM48
  LBRM_23_0520 [CAM36559.2]